Dimethylallyl diphosphate biosynthesis in Aminobacter aganoensis

Class: Isoprenoid biosynthesis. Proteins placed by automatic annotation (unreviewed entries).

Sub-pathway: dimethylallyl diphosphate from (2E)-4-hydroxy-3-methylbutenyl diphosphate
Step 1 of 1: 4-hydroxy-3-methylbut-2-enyl diphosphate reductase (EC 1.17.7.4). Genes: ispH (GGR00_001369, A0A7X0F5N0)
  isopentenyl diphosphate + 2 oxidized [2Fe-2S]-[ferredoxin] + H2O = (2E)-4-hydroxy-3-methylbut-2-enyl diphosphate + 2 reduced [2Fe-2S]-[ferredoxin] + 2 H(+) [RHEA:24488]
  dimethylallyl diphosphate + 2 oxidized [2Fe-2S]-[ferredoxin] + H2O = (2E)-4-hydroxy-3-methylbut-2-enyl diphosphate + 2 reduced [2Fe-2S]-[ferredoxin] + 2 H(+) [RHEA:24825]
